Myo-inositol biosynthesis in Callipepla squamata

Class: Polyol metabolism. Proteins placed by automatic annotation (unreviewed entries).

Sub-pathway: myo-inositol from D-glucose 6-phosphate
Step 2 of 2: inositol-phosphate phosphatase (EC 3.1.3.25). Genes: ASZ78_003012 (A0A226NH79)
  a myo-inositol phosphate + H2O = myo-inositol + phosphate [RHEA:24056]
Step 2 of 2: inositol-phosphate phosphatase (EC 3.1.3.25); D-galactose 1-phosphate phosphatase (EC 3.1.3.94). Genes: ASZ78_013441 (A0A226MTF9)
  a myo-inositol phosphate + H2O = myo-inositol + phosphate [RHEA:24056]
  1D-myo-inositol 4-phosphate + H2O = myo-inositol + phosphate [RHEA:30735]
  alpha-D-galactose 1-phosphate + H2O = D-galactose + phosphate [RHEA:29315]
  1D-myo-inositol 6-phosphate + H2O = myo-inositol + phosphate [RHEA:44160]
  1D-myo-inositol 3-phosphate + H2O = myo-inositol + phosphate [RHEA:30739]
  1D-myo-inositol 1-phosphate + H2O = myo-inositol + phosphate [RHEA:27670]
  adenosine 2'-phosphate + H2O = adenosine + phosphate [RHEA:37343]
  alpha-D-glucose 1-phosphate + H2O = D-glucose + phosphate [RHEA:19933]
  1D-myo-inositol 2-phosphate + H2O = myo-inositol + phosphate [RHEA:44152]
  glycerol 2-phosphate + H2O = glycerol + phosphate [RHEA:13105]
  1D-myo-inositol 5-phosphate + H2O = myo-inositol + phosphate [RHEA:44156]
  D-glucose 6-phosphate + H2O = D-glucose + phosphate [RHEA:16689]
  scyllo-inositol 1-phosphate + H2O = scyllo-inositol + phosphate [RHEA:82131]
  beta-D-fructose 1-phosphate + H2O = D-fructose + phosphate [RHEA:35603]
